Vesicle trafficking > post-Golgi trafficking > vesicle tethering > RAB-GTPase activities > C-class RAB GTPase
Medicago truncatula, MapMan bin assignment (PLAZA 5.0)

Identifier: 22.3.4.1.3
Parent bin: Vesicle trafficking > post-Golgi trafficking > vesicle tethering > RAB-GTPase activities

Genes assigned to this bin (6):
Medtr1g029450 Medtr1g062760 Medtr1g090717 Medtr3g096350 Medtr7g103070 Medtr8g093740
